Pathway: Type I polyketide structures - Streptomyces alfalfae
KEGG pathway ssia01052
Organism: Streptomyces alfalfae (Prokaryotes > Bacteria > Actinomycetota > Streptomyces)
Projected from a reference pathway through KEGG orthologs, so not all of it need apply to this organism.
Class: Metabolism > Metabolism of terpenoids and polyketides

[Genes]
  A7J05_02360: 3-hydroxyacyl-CoA dehydrogenase [K16024]
  A7J05_02370: methoxymalonate biosynthesis protein [K16025]
  A7J05_02375: acyl-CoA dehydrogenase [K16026; EC 1.2.99.11]
  A7J05_02385: hypothetical protein [K16027]
  A7J05_02365: SAM-dependent methyltransferase [K16028]

[Compounds on the reference map, across all species]
Tacrolimus; Tylosin; Rifamycin B; Erythromycin; Oleandomycin; Amphotericin B; Candicidin D; Sirolimus; Natamycin; Soraphen A; Avermectin A1a; Methymycin; Pikromycin; Ansamitocin P-3; Immunomycin; Stigmatellin A; Mycolactone; Niddamycin; Epothilone A; Nystatin A1; Myxalamid S; Mycolactone C; Mycolactone D; Mycolactone E; Mycolactone F

[Related pathways]
  Biosynthesis of ansamycins
